Galactose metabolism in Pandoraea captiosa

Class: Carbohydrate metabolism. Proteins placed by automatic annotation (unreviewed entries).

Member: UDP-glucose 4-epimerase (EC 5.1.3.2). Genes: PCA31118_00835 (A0A5E4ZKN2)
  UDP-alpha-D-glucose = UDP-alpha-D-galactose [RHEA:22168]
